A KEGG organism pathway
Organism: Solicola gregarius (Prokaryotes > Bacteria > Actinomycetota > Solicola)
The steps and any description are KEGG's general ones. This genome's genes are matched to them by orthology.

Genes:
- L0C25_02615: undecaprenyl/decaprenyl-phosphate alpha-N-acetylglucosaminyl 1-phosphate transferase [K02851; EC 2.7.8.33, 2.7.8.35]

Name of this pathway: O-Antigen repeat unit biosynthesis - Solicola gregarius
KEGG pathway sgrg00542
Class: Metabolism > Glycan biosynthesis and metabolism

O-antigen is a repetitive glycan polymer synthesized as the most variable part in the lipopolysaccharide (LPS) biosynthesis (map00541). Structural diversity of O-antigen repeat units results from genetic diversity as summarized here for completely sequenced Escherichia coli genomes, many of which are for pathogenic strains.
